Hydrogen sulfide biosynthesis in Azospirillum cavernae

Class: Sulfur metabolism. Proteins placed by automatic annotation (unreviewed entries).

Sub-pathway: sulfite from sulfate
Step 1 of 3: sulfate adenylyltransferase (EC 2.7.7.4). Genes: cysD (D3877_28420, A0A418VKZ3)
  sulfate + ATP + H(+) = adenosine 5'-phosphosulfate + diphosphate [RHEA:18133]
Step 1 of 3: sulfate adenylyltransferase (EC 2.7.7.4); adenylyl-sulfate kinase (EC 2.7.1.25). Genes: cysN (D3877_28415, A0A418VL18), cysC (D3877_02810, A0A418W0U9)
  sulfate + ATP + H(+) = adenosine 5'-phosphosulfate + diphosphate [RHEA:18133]
  adenosine 5'-phosphosulfate + ATP = 3'-phosphoadenylyl sulfate + ADP + H(+) [RHEA:24152]
